Organism: Spirodela polyrhiza
Source: MapMan bin assignment (PLAZA 5.0)

Genes assigned to this bin (2):
- Spipo7G0042100
- Spipo1G0066400

MapMan bin: Vesicle trafficking > post-Golgi trafficking > vacuolar protein sorting > storage vacuole sorting receptor (RMR)
Identifier: 22.3.3.2
Parent bin: Vesicle trafficking > post-Golgi trafficking > vacuolar protein sorting
